Organism: Theobroma cacao
Source: CocoaCyc enzyme list, placed on PMN pathways by enzyme name (computationally predicted pathway/genome database)

Reaction steps:
1. UDP-β-L-rhamnose + pelargonidin-3-O-β-D-glucoside => pelargonidin-3-O-rutinoside + UDP + H+ (EC 2.4.1.-)
   no enzyme is linked to this step in the database
2. UDP-α-D-glucose + pelargonidin-3-O-rutinoside => pelargonidin-3-O-rutinoside-5-O-β-D-glucoside + UDP + H+ (EC 2.4.1.116)
   no enzyme is linked to this step in the database
3. pelargonidin-3-O-β-D-glucoside + UDP-α-D-glucose => pelargonidin-3,5-di-O-β-D-glucoside + UDP (EC 2.4.1)
   no enzyme is linked to this step in the database
4. pelargonidin-3-O-β-D-glucoside + malonyl-CoA => pelargonidin-3-O-(6-O-malonyl-β-D-glucoside) + coenzyme A (EC 2.3.1.171)
   no enzyme is linked to this step in the database
5. pelargonidin-3-O-β-D-glucoside + (E)-caffeoyl-CoA => pelargonidin 3-O-β-D-caffeoylglucoside + pelargonidin 3-O-β-D-caffeoylglucoside + coenzyme A (EC 2.3.1)
   no enzyme is linked to this step in the database
6. (E)-4-coumaroyl-CoA + pelargonidin-3-O-β-D-glucoside => pelargonidin 3-O-β-D-p-coumaroylglucoside + coenzyme A (EC 2.3.1.-)
   enzyme: anthocyanidin 3-O-glucoside 6''-O-acyltransferase, encoded by Thecc.03G123900, Thecc.02G133100, Thecc.08G058500, Thecc.03G123700, Thecc.05G252200

Genes (5): Thecc.03G123900, Thecc.02G133100, Thecc.08G058500, Thecc.03G123700, Thecc.05G252200

Pathway name: pelargonidin conjugates biosynthesis

Identifier: PWY-5139
Pathway class: Anthocyanin Biosynthesis
Part of: superpathway of anthocyanin biosynthesis (from pelargonidin 3-O-glucoside)
Linked pathways: pelargonidin-3,5-di-O-β-D-glucoside -> salvianin biosynthesis
Expected taxonomic range: Magnoliopsida
Expected taxonomic range: Magnoliopsida
References: PMID 10066805, 10845463, 12481098, 11905966, 751641, 680134

Summary (from the reference record of this pathway):
General background: Anthocyanins are produced in two distinguished sets of reactions, the first one (early-stage) leading to the first stable anthocyanidin, i.e. anthocyanidin-3-O-glucosides (anthocyanin biosynthesis) and the second one (late-stage) comprising further modification of those compounds such as glycosylation, acylation and methylation (this pathway). These late-stage reactions are concerned with fine adjustment for a variety of floral color which is diverse and less understood than the steps involved in the early-stage reactions [PMID 10066805] [PMID 10845463]. The decoration of pelargonidin (this pathway) is typical for a variety of plants such as Perilla frutescens, Verbena hybrida, Silene dioica [PMID 10066805] and Dahlia variabilis [PMID 12481098]. Many of the above mentioned plants are characterized by anthocyanins that are intermediately 5-O-glucosylated. About the pathway: All the modifications of the anthocyanidin-3-O-glucosides contribute to the stability of the anthocyanins and/or the refinement of the colors which appear in flowers and fruits. The 5-O-glucosylation of anthocyanidin-3-O-glucosides, catalyzed by the anthocyanin 5-O-glucosyltransferase (5-GT) does not significantly change the color of anthocyanins but is important for further modification of anthocyanin molecules [PMID 11905966] [PMID 10066805]. It has been discussed that these modifications increase the stability and color variation towards purple hues by inter- and intramolecular stacking of the anthocyanins with polyphenols. A significant contribution to intensification of color and color shift towards blue is accomplished by aromatic acylation with hydroxycinnamic acids of the anthocyanin molecules due to a bathochromic shift. The enzyme catalyzing this step, anthocyanin 3-O-glucoside-6"-O-acyltransferase has been characterized in Perilla frutescens [PMID 10845463]. The exact metabolic succession of aromatic acylation (C-ring 3-position, A-ring 5-position) of the anthocyanin glucosides (mono-, diglucoside) is not known and may depend on the species involved (compare salvianin biosynthesis and gentiodelphin biosynthesis). The other type of acylation that commonly contributes to furnish anthocyanins and many other secondary metabolites, i.e. aliphatic acylation, such as malonylation is thought to enhance pigment solubility in water, protect the anthocyanins from enzymatic degradation and facilitates the uptake of anthocyanins into vacuoles. The malonylation of anthocyanins, for instance catalyzed by the anthocyanidin 3-O-glucoside-6"-O-malonyltransferase [PMID 12481098] generally occurs under strict regiocontrol during the late stage of their biosynthesis. Other modifications of the anthocyanins involve further glycosylations catalyzed by anthocyanidin 3-O-glucoside-6"-O-rhamnosyltransferase and anthocyanidin 3-O-rutinoside-5-O-glucosyltransferase [PMID 751641]. Rhamnosylation appears to be a frequent step altering the structure of compounds and the nucleoside has been shown to be produced in plants, e.g. in red campion [PMID 680134].
